7,8-dihydroneopterin triphosphate biosynthesis in Lentibacillus amyloliquefaciens

Class: Cofactor biosynthesis. Proteins placed by automatic annotation (unreviewed entries).

Sub-pathway: 7,8-dihydroneopterin triphosphate from GTP
Step 1 of 1: GTP cyclohydrolase I (EC 3.5.4.16). Genes: folE2 (AOX59_04235, A0A0U4F2T6)
  GTP + H2O = 7,8-dihydroneopterin 3'-triphosphate + formate + H(+) [RHEA:17473]
